# RNA processing > RNA homeostasis > Exosome complex > associated co-factor activities > Nuclear Exosome Targeting (NEXT) activation complex > component ZCCHC8

Organism: Chenopodium quinoa
Source: MapMan bin assignment (MapMan store resource 546)

Genes assigned to this bin (4):
aur62007748-ra, aur62029876-ra, aur62025837-ra, aur62002941-ra

Identifier: 16.4.2.2.3.3
Parent bin: RNA processing > RNA homeostasis > Exosome complex > associated co-factor activities > Nuclear Exosome Targeting (NEXT) activation complex
